Chloroalkane and chloroalkene degradation in Acyrthosiphon pisum
Subsystem of Path2Models BMID000000140327, a genome-scale metabolic model of Acyrthosiphon pisum. It holds 5 reactions and 3 genes.
The model assigns no subsystems; reactions are grouped by the KEGG pathway of their KEGG reaction, so a group may be only a fragment of its pathway. Arrows are two-way because the pipeline did not curate directions.

- H(+) + NADH(2-) + trans-3-Chloroallyl aldehyde <-> 3-chloroprop-2-en-1-ol + NAD(+) in the intracellular. trans-3-Chloro-2-propene-1-ol:NAD+ oxidoreductase (EC 1.1.1.1), encoded by Fdh.
- H(+) + NADH(2-) + cis-3-Chloroallyl aldehyde <-> cis-3-chloroprop-2-en-1-ol + NAD(+) in the intracellular. cis-3-chloro-2-propene-1-ol:NAD+ oxidoreductase (EC 1.1.1.1), encoded by Fdh.
- 2 H(+) + NADH(2-) + chloroacetate <-> chloroacetaldehyde + H2O + NAD(+) in the intracellular. Chloroacetaldehyde:NAD+ oxidoreductase (EC 1.2.1.-, 1.2.1.3), encoded by LOC100162800 or Aldh.
- H2O + trans-3-Chloroallyl aldehyde <-> 2 H(+) + 3-chloroacrylate in the intracellular. R05237 (EC 1.2.1.3), encoded by LOC100162800 or Aldh.
- H2O + cis-3-Chloroallyl aldehyde <-> 2 H(+) + cis-3-Chloroacrylic acid in the intracellular. R05238 (EC 1.2.1.3), encoded by LOC100162800 or Aldh.